Sucrose biosynthesis in Panicum hallii var. hallii

Class: Glycan biosynthesis. Proteins placed by automatic annotation (unreviewed entries).

Sub-pathway: sucrose from D-fructose 6-phosphate and UDP-alpha-D-glucose
Step 1 of 2: sucrose-phosphate synthase (EC 2.4.1.14). Genes: GQ55_8G072900 (A0A2T7CLL1), GQ55_6G127700 (A0A2T7D5Z2), GQ55_5G041200 (A0A2T7DCM9), GQ55_4G071300 (A0A2T7DW40), GQ55_1G062600 (A0A2T7F2V0)
  beta-D-fructose 6-phosphate + UDP-alpha-D-glucose = sucrose 6(F)-phosphate + UDP + H(+) [RHEA:22172]
Step 2 of 2: sucrose-phosphate phosphatase (EC 3.1.3.24). Genes: GQ55_5G367300 (A0A2T7DMP0), GQ55_3G110000 (A0A2T7E852), GQ55_3G110100 (A0A2T7E858)
  sucrose 6(F)-phosphate + H2O = sucrose + phosphate [RHEA:19289]
